Organism: Selaginella moellendorffii
Source: MapMan bin assignment (PLAZA 5.0)

Genes assigned to this bin (2):
- SMO139G0067
- SMO145G0150

MapMan bin: Solute transport > carrier-mediated transport > MFS superfamily > DHA-1 family > phosphate transporter (PHT5)
Identifier: 24.2.2.2.3
Parent bin: Solute transport > carrier-mediated transport > MFS superfamily > DHA-1 family
